A KEGG organism pathway
Organism: Solanum verrucosum (Eukaryotes > Plants > Eudicots > Nightshade family)
The steps and any description are KEGG's general ones. This genome's genes are matched to them by orthology.
Only part of this genome's gene assignments is listed here.

Reactions
  trans-2,3-Dehydroacyl-CoA => Acyl-CoA. Acyl-CoA + NADP+ <=> trans-2,3-Dehydroacyl-CoA + NADPH + H+ (R07162, EC 1.3.1.38). Catalysed by mitochondrial enoyl-[acyl-carrier protein] reductase / trans-2-enoyl-CoA reductase: 125832006.
  trans-Hex-2-enoyl-CoA => Hexanoyl-CoA. trans-Hex-2-enoyl-CoA + NADPH + H+ <=> Hexanoyl-CoA + NADP+ (R06985, EC 1.3.1.38). Catalysed by mitochondrial enoyl-[acyl-carrier protein] reductase / trans-2-enoyl-CoA reductase: 125832006.
  trans-Oct-2-enoyl-CoA => Octanoyl-CoA. Octanoyl-CoA + NADP+ <=> trans-Oct-2-enoyl-CoA + NADPH + H+ (R03776, EC 1.3.1.38). Catalysed by mitochondrial enoyl-[acyl-carrier protein] reductase / trans-2-enoyl-CoA reductase: 125832006.
  trans-Dec-2-enoyl-CoA => Decanoyl-CoA. Decanoyl-CoA + NADP+ <=> trans-Dec-2-enoyl-CoA + NADPH + H+ (R04753, EC 1.3.1.38). Catalysed by mitochondrial enoyl-[acyl-carrier protein] reductase / trans-2-enoyl-CoA reductase: 125832006.
  2-trans-Dodecenoyl-CoA => Lauroyl-CoA. Lauroyl-CoA + NADP+ <=> 2-trans-Dodecenoyl-CoA + NADPH + H+ (R03856, EC 1.3.1.38). Catalysed by mitochondrial enoyl-[acyl-carrier protein] reductase / trans-2-enoyl-CoA reductase: 125832006.
  trans-Tetradec-2-enoyl-CoA => Tetradecanoyl-CoA. Tetradecanoyl-CoA + NADP+ <=> trans-Tetradec-2-enoyl-CoA + NADPH + H+ (R03989, EC 1.3.1.38). Catalysed by mitochondrial enoyl-[acyl-carrier protein] reductase / trans-2-enoyl-CoA reductase: 125832006.
  trans-Hexadec-2-enoyl-CoA => Palmitoyl-CoA. Palmitoyl-CoA + NADP+ <=> trans-Hexadec-2-enoyl-CoA + NADPH + H+ (R01278, EC 1.3.1.38). Catalysed by mitochondrial enoyl-[acyl-carrier protein] reductase / trans-2-enoyl-CoA reductase: 125832006.
  Malonyl-CoA + Very-long-chain acyl-CoA => Very-long-chain 3-oxoacyl-CoA. Very-long-chain acyl-CoA + Malonyl-CoA <=> Very-long-chain 3-oxoacyl-CoA + CO2 + CoA (R10825, EC 2.3.1.199). Catalysed by 3-ketoacyl-CoA synthase: 125810181, 125813080, 125824937, 125825855, 125827804, 125829916, 125838231, 125840189.
  Very-long-chain 3-oxoacyl-CoA => Very-long-chain (3R)-3-hydroxyacyl-CoA. Very-long-chain (3R)-3-hydroxyacyl-CoA + NADP+ <=> Very-long-chain 3-oxoacyl-CoA + NADPH + H+ (R10826, EC 1.1.1.330). Catalysed by 17beta-estradiol 17-dehydrogenase / very-long-chain 3-oxoacyl-CoA reductase: 125815269.
  Very-long-chain (3R)-3-hydroxyacyl-CoA => Very-long-chain trans-2,3-dehydroacyl-CoA. Very-long-chain (3R)-3-hydroxyacyl-CoA <=> Very-long-chain trans-2,3-dehydroacyl-CoA + H2O (R10827, EC 4.2.1.134). Catalysed by very-long-chain (3R)-3-hydroxyacyl-CoA dehydratase: 125831973.
  Very-long-chain trans-2,3-dehydroacyl-CoA => Long-chain acyl-CoA. Very-long-chain acyl-CoA + NADP+ <=> Very-long-chain trans-2,3-dehydroacyl-CoA + NADPH + H+ (R10828, EC 1.3.1.93). Catalysed by very-long-chain enoyl-CoA reductase: 125819645.

Name of this pathway: Fatty acid elongation - Solanum verrucosum
KEGG pathway sver00062
Class: Metabolism > Lipid metabolism

Modules complete in this genome
  Fatty acid elongation in endoplasmic reticulum (M00415)
